RNA processing > pre-mRNA splicing > U2-type-intron-specific major spliceosome > U2 small nuclear ribonucleoprotein particle (snRNP) > snRNP-associated protein (SR140)
Sequoiadendron giganteum, MapMan bin assignment (PLAZA 5.0)

Identifier: 16.2.1.2.10
Parent bin: RNA processing > pre-mRNA splicing > U2-type-intron-specific major spliceosome > U2 small nuclear ribonucleoprotein particle (snRNP)

Genes assigned to this bin (2):
- SEGI_20387
- SEGI_31632
